Phytohormone action > jasmonic acid > conjugation and degradation > jasmonoyl-amino acid carboxylase
Olea europaea, MapMan bin assignment (PLAZA 5.0)

Identifier: 11.7.3.3
Parent bin: Phytohormone action > jasmonic acid > conjugation and degradation

Genes assigned to this bin (8):
Oeu051617.1, Oeu058260.1, Oeu056910.1, Oeu050208.1, Oeu030896.1, Oeu056900.1, Oeu014909.1, Oeu011197.1
